Butanoate metabolism in Thermomonas fusca DSM 15424
Subsystem of EMBL GEMs Thermomonas fusca DSM 15424, a genome-scale metabolic model of Thermomonas fusca DSM 15424. It holds 3 reactions and 1 gene.
The model file names no subsystems; reactions are grouped by the subsystem or pathway that their identifiers have in BiGG, VMH, KEGG or MetaCyc, so a group may be only a fragment of its pathway.

1. Acetoin dehydrogenase, EC 1.1.1.303
   NAD+ + R Acetoin → H+ + NADH + Diacetyl  (cytosol)
   Genes: WP_028839508.1

2. Acetoin dehydrogenase
   NADP+ + R Acetoin → H+ + NADPH + Diacetyl  (cytosol)
   Genes: WP_028839508.1

3. HCO3 equilibration reaction, EC 4.2.1.1
   CO2 + H2O ⇌ H+ + Bicarbonate  (cytosol)
   Genes: none (spontaneous)